Pathway: Bacterial chemotaxis - Corallococcus exiguus
KEGG pathway cexi02030
Organism: Corallococcus exiguus (Prokaryotes > Bacteria > Myxococcota > Corallococcus)
Derived from the reference map by orthology, which does not show that the pathway is active here.
Class: Cellular Processes > Cell motility

Chemotaxis is the process by which cells sense chemical gradients in their environment and then move towards more favorable conditions. In chemotaxis, events at the receptors control autophosphorylation of the CheA histidine kinase, and the phosphohistidine is the substrate for the response regulator CheY, which catalyzes the transfer of the phosphoryl group to a conserved aspartate. The resulting CheY-P can interact with the switch mechanism in the motor. This interaction causes a change in behavior, such as in direction or speed of rotation of flagella.

Interactions and regulation (reference wiring, genes placed by orthology):
Key: -> activation, -| inhibition, => induced expression, =| repressed expression, --- binding, -+- dissociation, ..> indirect effect, -/- lost interaction, ... state change.
ACN6A2_03505 [cheA] group (ACN6A2_03505 [cheA], ACN6A2_05215 [cheA], ACN6A2_20450 [cheA], ACN6A2_20535 [cheA], ACN6A2_21700 [cheA], ACN6A2_30980 [cheA], ACN6A2_31785 [cheA], ACN6A2_36875 [cheA]) -> epsW group (epsW, ACN6A2_03470 [cheY], ACN6A2_03510 [cheY], ACN6A2_10880 [cheY], ACN6A2_13955 [cheY], ACN6A2_20445 [cheY], ACN6A2_21695 [cheY], ACN6A2_25245 [cheY], ACN6A2_25310 [cheY], ACN6A2_25425 [cheY]); cheB group (cheB, ACN6A2_14160 [cheB], ACN6A2_25335 [cheB], ACN6A2_31380 [cheB], ACN6A2_36880 [cheB]) (phosphorylation)
cheB group -> ACN6A2_10590 [mcp] group (ACN6A2_10590 [mcp], ACN6A2_13425 [mcp], ACN6A2_18815 [mcp], ACN6A2_20540 [mcp], ACN6A2_21685 [mcp], ACN6A2_22835 [mcp], ACN6A2_25340 [mcp], ACN6A2_30985 [mcp], ACN6A2_31770 [mcp], ACN6A2_32060 [mcp], ACN6A2_34065 [mcp], ACN6A2_39345 [mcp]) (demethylation, inhibition)
ACN6A2_10590 [mcp] group -> the complex of ACN6A2_03495 [cheW] group (ACN6A2_03495 [cheW], ACN6A2_03500 [cheW], ACN6A2_05235 [cheW], ACN6A2_20455 [cheW], ACN6A2_20545 [cheW], ACN6A2_20555 [cheW], ACN6A2_21690 [cheW], ACN6A2_30990 [cheW], ACN6A2_31760 [cheW], ACN6A2_36860 [cheW]) + ACN6A2_03505 [cheA] group
epsW group -+- ACN6A2_21705 [cheC]
ACN6A2_03480 [cheR] group (ACN6A2_03480 [cheR], ACN6A2_05205 [cheR], ACN6A2_14150 [cheR], ACN6A2_20470 [cheR], ACN6A2_20550 [cheR], ACN6A2_25320 [cheR], ACN6A2_30995 [cheR], ACN6A2_31385 [cheR], ACN6A2_31765 [cheR], ACN6A2_36885 [cheR], ACN6A2_42000 [cheR]) -> ACN6A2_10590 [mcp] group (methylation, inhibition)

Genes:
ACN6A2_10590: methyl-accepting chemotaxis protein [K03406]
ACN6A2_13425: methyl-accepting chemotaxis protein [K03406]
ACN6A2_18815: methyl-accepting chemotaxis protein [K03406]
ACN6A2_20540: methyl-accepting chemotaxis protein [K03406]
ACN6A2_21685: methyl-accepting chemotaxis protein [K03406]
ACN6A2_22835: methyl-accepting chemotaxis protein [K03406]
ACN6A2_25340: methyl-accepting chemotaxis protein [K03406]
ACN6A2_30985: methyl-accepting chemotaxis protein [K03406]
ACN6A2_31770: methyl-accepting chemotaxis protein [K03406]
ACN6A2_32060: methyl-accepting chemotaxis protein [K03406]
ACN6A2_34065: methyl-accepting chemotaxis protein [K03406]
ACN6A2_39345: methyl-accepting chemotaxis protein [K03406]
ACN6A2_03505: chemotaxis protein CheA [K03407; EC 2.7.13.3]
ACN6A2_05215: response regulator [K03407; EC 2.7.13.3]
ACN6A2_20450: chemotaxis protein CheA [K03407; EC 2.7.13.3]
ACN6A2_20535: hybrid sensor histidine kinase/response regulator [K03407; EC 2.7.13.3]
ACN6A2_21700: chemotaxis protein CheA [K03407; EC 2.7.13.3]
ACN6A2_30980: chemotaxis protein CheA [K03407; EC 2.7.13.3]
ACN6A2_31785: hybrid sensor histidine kinase/response regulator [K03407; EC 2.7.13.3]
ACN6A2_36875: hybrid sensor histidine kinase/response regulator [K03407; EC 2.7.13.3]
ACN6A2_03495: chemotaxis protein CheW [K03408]
ACN6A2_03500: chemotaxis protein CheW [K03408]
ACN6A2_05235: chemotaxis protein CheW [K03408]
ACN6A2_20455: chemotaxis protein CheW [K03408]
ACN6A2_20545: chemotaxis protein CheW [K03408]
ACN6A2_20555: chemotaxis protein CheW [K03408]
ACN6A2_21690: chemotaxis protein CheW [K03408]
ACN6A2_30990: chemotaxis protein CheW [K03408]
ACN6A2_31760: chemotaxis protein CheW [K03408]
ACN6A2_36860: chemotaxis protein CheW [K03408]
ACN6A2_03470: response regulator [K03413]
ACN6A2_03510: response regulator [K03413]
ACN6A2_10880: response regulator [K03413]
ACN6A2_13955: response regulator [K03413]
epsW (ACN6A2_17865): (GenBank) exopolysaccharide biosynthesis response regulator EpsW [K03413]
ACN6A2_20445: response regulator [K03413]
ACN6A2_21695: response regulator [K03413]
ACN6A2_25245: response regulator [K03413]
ACN6A2_25310: response regulator [K03413]
ACN6A2_25425: response regulator [K03413]
ACN6A2_21705: chemotaxis protein CheC [K03410]
cheB (ACN6A2_03475): (GenBank) chemotaxis-specific protein-glutamate methyltransferase CheB [K03412; EC 3.1.1.61, 3.5.1.44]
cheB (ACN6A2_05210): (GenBank) chemotaxis-specific protein-glutamate methyltransferase CheB [K03412; EC 3.1.1.61, 3.5.1.44]
ACN6A2_14160: chemotaxis protein CheB [K03412; EC 3.1.1.61, 3.5.1.44]
cheB (ACN6A2_20475): (GenBank) chemotaxis-specific protein-glutamate methyltransferase CheB [K03412; EC 3.1.1.61, 3.5.1.44]
cheB (ACN6A2_20530): (GenBank) chemotaxis-specific protein-glutamate methyltransferase CheB [K03412; EC 3.1.1.61, 3.5.1.44]
ACN6A2_25335: chemotaxis protein CheB [K03412; EC 3.1.1.61, 3.5.1.44]
ACN6A2_31380: chemotaxis protein CheB [K03412; EC 3.1.1.61, 3.5.1.44]
ACN6A2_36880: chemotaxis protein CheB [K03412; EC 3.1.1.61, 3.5.1.44]
cheB (ACN6A2_41995): (GenBank) chemotaxis-specific protein-glutamate methyltransferase CheB [K03412; EC 3.1.1.61, 3.5.1.44]
ACN6A2_03480: CheR family methyltransferase [K00575; EC 2.1.1.80]
ACN6A2_05205: CheR family methyltransferase [K00575; EC 2.1.1.80]
ACN6A2_14150: CheR family methyltransferase [K00575; EC 2.1.1.80]
ACN6A2_20470: CheR family methyltransferase [K00575; EC 2.1.1.80]
ACN6A2_20550: CheR family methyltransferase [K00575; EC 2.1.1.80]
ACN6A2_25320: CheR family methyltransferase [K00575; EC 2.1.1.80]
ACN6A2_30995: CheR family methyltransferase [K00575; EC 2.1.1.80]
ACN6A2_31385: CheR family methyltransferase [K00575; EC 2.1.1.80]
ACN6A2_31765: CheR family methyltransferase [K00575; EC 2.1.1.80]
ACN6A2_36885: CheR family methyltransferase [K00575; EC 2.1.1.80]
ACN6A2_42000: CheR family methyltransferase [K00575; EC 2.1.1.80]
